23S rRNA modification in Alkaliflexus Ai-910

Genome GCF_023674465.1 (Bacteroidota); 6 of 12 orthologous groups present.

- RlmH, 23S rRNA pseudoU1915 N3-methylase RlmH (COG1576; EC 2.1.1.177): M9189_RS02580 (WP_250724387.1, 157 aa)
- RlmK, 23S rRNA G2069 N7-methylase RlmK or C1962 C5-methylase RlmI (COG1092; EC 2.1.1.264): M9189_RS04415 (WP_250724921.1, 396 aa)
- RlmL, 23S rRNA G2445 N2-methylase RlmL (COG0116; EC 2.1.1.173): M9189_RS07445 (WP_250722057.1, 383 aa)
- RlmN, 23S rRNA A2503 and tRNA A37 adenine C2-methylase RlmN (COG0820; EC 2.1.1.192): M9189_RS08990 (WP_250722501.1, 348 aa)
- RlhA, 23S rRNA C2501 and tRNA U34 5'-hydroxylation protein RlhA/YrrN/YrrO (COG0826): M9189_RS00635 (WP_250723978.1, 417 aa)
- RluA, 23S rRNA- or tRNA-specific pseudouridine synthase RluA (COG0564; EC 5.4.99.28;EC 5.4.99.29): M9189_RS03745 (WP_250724692.1, 240 aa), M9189_RS10815 (WP_250723161.1, 354 aa)
Not found in this genome: RlmE (COG0293), RlmF (COG3129), RlmJ (COG2961), RlmM (COG2933), MrnC (COG1939), YhaM (COG3481)
